Selenium Metabolism (SMP0464130)

Organism: Prevotella pallens ATCC 700821
Category: Metabolite Pathway / Metabolic
Propagated by homology from SMP0001908

Summary:
The selenium metabolism begins with the introduction of selenate and selenite to the cytosol through a sulphate permease system. Once in the cell, selenate can be reduced to selenite through nitrate reductases A and Z. Selenite then interacts with glutathione and 2 hydrogen ions resulting in the release of 2 water molecules, a hydroxide molecule, a glutathione disulfide and a selenodiglutathione. The latter compound then reacts with NADPH+H resulting in the release of a NADP, a glutathione and a glutathioselenol. Glutathiolselenol can then be oxidize resulting in a a glutathiolselenol ion which can then interact with a water molecule resulting in a release of glutathion and selenium Glutathiolselenol can also react with NADPH and hydrogen ion resulting in a release of glutathione, NADP, a hydroxide molecule and a hydrogen selenide. This compound can react in a reversible reaction by being oxidized resulting in a hydrogen selenide ion . This compound can then be phosphorylated by interacting with an ATP and releasing a AMP, a phosphate and a selenophosphate.

Proteins:
Phospho-N-acetylmuramoyl-pentapeptide-transferase; Uncharacterized protein; Peptidyl-prolyl cis-trans isomerase

Genes in the diagram:
pcrA, lolD, HMPREF9144_0550, HMPREF9144_2121, HMPREF9144_1527, HMPREF9144_1697, mraY2, HMPREF9144_1986, HMPREF9144_0995, HMPREF9144_0860, HMPREF9144_0668, HMPREF9144_1761

Compounds and other labels in the diagram:
4Fe-4S; Adenosine monophosphate; Adenosine triphosphate; Electron; Glutathione; glutathioselenium; glutathioselenol; Hydrogen Ion; Hydrogen selenide; hydrogen selenide ion; Hydroxide; NADP; NADPH; Oxidized glutathione; Phosphate; Phospho-N-acetylmuramoyl-pentapeptide-transferase; Protein; Selenic acid; Selenite; Selenium; Selenodiglutathione; Selenophosphate; Water

Reactions among these elements:
1. Selenite => Selenic acid
2. Selenite => Selenodiglutathione
3. Selenodiglutathione => glutathioselenol
4. glutathioselenol => Hydrogen selenide
5. Selenodiglutathione + Glutathione => Oxidized glutathione + glutathioselenol
6. Selenite + 4 Glutathione + 2 Hydrogen Ion => Selenodiglutathione + Oxidized glutathione + 3 Water